MapMan bin: Protein homeostasis > ubiquitin-proteasome system > ubiquitin-fold protein deconjugation > ubiquitin deconjugation > UBP deubiquitinase activities > deubiquitinase (UBP22)
Species: Lotus japonicus
Database: MapMan bin assignment (PLAZA 5.0)
Identifier: 19.2.3.1.1.7
Parent bin: Protein homeostasis > ubiquitin-proteasome system > ubiquitin-fold protein deconjugation > ubiquitin deconjugation > UBP deubiquitinase activities

Genes assigned to this bin (1):
- Lj5g0010119
